Pathway: Arginine biosynthesis - Pseudalgibacter alginicilyticus
KEGG pathway ahz00220
Organism: Pseudalgibacter alginicilyticus (Prokaryotes > Bacteria > Bacteroidota > Pseudalgibacter)
Derived from the reference map by orthology, which does not show that the pathway is active here.
Class: Metabolism > Amino acid metabolism

Arginine biosynthesis, glutamate => acetylcitrulline => arginine (module M00845, partly present)
Step 1: L-Glutamate => N-Acetyl-L-glutamate. Reaction R00259. No gene is listed for this step.
Step 2: N-Acetyl-L-glutamate => N-Acetyl-L-glutamate 5-phosphate. ATP + N-Acetyl-L-glutamate <=> ADP + N-Acetyl-L-glutamate 5-phosphate (R02649, EC 2.7.2.8). Catalysed by acetylglutamate kinase: APS56_07475.
Step 3: N-Acetyl-L-glutamate 5-phosphate => N-Acetyl-L-glutamate 5-semialdehyde. N-Acetyl-L-glutamate 5-semialdehyde + Orthophosphate + NADP+ <=> N-Acetyl-L-glutamate 5-phosphate + NADPH + H+ (R03443, EC 1.2.1.38). Catalysed by N-acetyl-gamma-glutamyl-phosphate reductase: APS56_07500.
Step 4: N-Acetyl-L-glutamate 5-semialdehyde => N-Acetylornithine. N-Acetylornithine + 2-Oxoglutarate <=> N-Acetyl-L-glutamate 5-semialdehyde + L-Glutamate (R02283, EC 2.6.1.11). Catalysed by acetylornithine/N-succinyldiaminopimelate aminotransferase: APS56_03965, APS56_07495.
Step 5: N-Acetylornithine + Carbamoyl phosphate => N-Acetyl-L-citrulline. Reaction R07245. No gene is listed for this step.
Step 6: N-Acetyl-L-citrulline => L-Citrulline. N-Acetyl-L-citrulline + H2O <=> Acetate + L-Citrulline (R09107, EC 3.5.1.16). Catalysed by acetylornithine deacetylase: APS56_06495, APS56_07470.
Step 7: L-Citrulline + L-Aspartate => N-(L-Arginino)succinate. ATP + L-Citrulline + L-Aspartate <=> AMP + Diphosphate + N-(L-Arginino)succinate (R01954, EC 6.3.4.5). Catalysed by argininosuccinate synthase: APS56_07505.
Step 8: N-(L-Arginino)succinate => L-Arginine + Fumarate. N-(L-Arginino)succinate <=> Fumarate + L-Arginine (R01086, EC 4.3.2.1). Catalysed by argininosuccinate lyase: APS56_07465.

Ornithine-ammonia cycle (module M00978, partly present)
Step 1: Ammonia => L-Glutamine. ATP + L-Glutamate + Ammonia <=> ADP + Orthophosphate + L-Glutamine (R00253, EC 6.3.1.2). Catalysed by glutamine synthetase: APS56_05070, APS56_05075.
Step 2: L-Glutamine => Carbamoyl phosphate. 2 ATP + L-Glutamine + HCO3- + H2O <=> 2 ADP + Orthophosphate + L-Glutamate + Carbamoyl phosphate (R00575, EC 6.3.5.5). Catalysed by carbamoyl-phosphate synthase large subunit: APS56_02240, APS56_06205, APS56_15270; carbamoyl-phosphate synthase small subunit: APS56_14080.
Step 3: Carbamoyl phosphate => L-Citrulline. Reaction R01398. No gene is listed for this step.
Step 4: L-Citrulline => N-(L-Arginino)succinate. Reaction R01954 (APS56_07505), as in step 7 of module M00845.
Step 5: N-(L-Arginino)succinate => L-Arginine. Reaction R01086 (APS56_07465), as in step 8 of module M00845.
Step 6: L-Arginine => CO2 + Ammonia. Reaction R13308. No gene is listed for this step.

Further reactions
N-Acetylornithine => L-Ornithine. N-Acetylornithine + H2O <=> Acetate + L-Ornithine (R00669, EC 3.5.1.16). Catalysed by acetylornithine deacetylase: APS56_06495, APS56_07470.
L-Glutamate <=> Ammonia. L-Glutamate + NAD+ + H2O <=> 2-Oxoglutarate + Ammonia + NADH + H+ (R00243, EC 1.4.1.2). Catalysed by glutamate dehydrogenase: APS56_06290.
L-Glutamate <=> Ammonia. L-Glutamate + NADP+ + H2O <=> 2-Oxoglutarate + Ammonia + NADPH + H+ (R00248, EC 1.4.1.4). Catalysed by glutamate dehydrogenase (NADP+): APS56_10135.
L-Glutamine => Ammonia. L-Glutamine + H2O <=> L-Glutamate + Ammonia (R00256, EC 3.5.1.2, 6.3.5.5). Catalysed by glutaminase: APS56_03600; carbamoyl-phosphate synthase large subunit: APS56_02240, APS56_06205, APS56_15270; carbamoyl-phosphate synthase small subunit: APS56_14080.
2-Oxoglutarate => L-Glutamate. L-Aspartate + 2-Oxoglutarate <=> Oxaloacetate + L-Glutamate (R00355, EC 2.6.1.1). Catalysed by aspartate aminotransferase: APS56_08285, APS56_14770.
